# Carbapenem biosynthesis - Ectopseudomonas alcaliphila
KEGG pathway pall00332
Organism: Ectopseudomonas alcaliphila (Prokaryotes > Bacteria > other Gammaproteobacteria > Ectopseudomonas)
Projected from a reference pathway through KEGG orthologs, so not all of it need apply to this organism.
Class: Metabolism > Biosynthesis of other secondary metabolites

Carbapenems are broad-spectrum beta-lactam antibiotics, which are often considered as the antibiotics of last resort. A naturally occurring carbapenem, thienamycin, was first discovered in Streptomyces cattleya. This diagram shows how a simple carbapenem, carbapenem-3-carboxylate, is synthesized from malonyl-CoA and pyrroline-5-carboxylate. For structurally complex carbapenems, such as thienamycin, olivanic acid, epi-thienamycin and carbapenems of the OA-6129 group, uncertainty remains about the mechanism and timing for the inversion of the C-5 carbapenam bridgehead, the desaturation of the C-2/C-3 bond and the attachment of the C-2 and C-6 side chains.

Reactions
- L-Glutamate => L-Glutamyl 5-phosphate. ATP + L-Glutamate <=> ADP + L-Glutamyl 5-phosphate (R00239, EC 2.7.2.11). Catalysed by glutamate 5-kinase: UYA_19205.
- L-Glutamyl 5-phosphate => L-Glutamate 5-semialdehyde. L-Glutamate 5-semialdehyde + Orthophosphate + NADP+ <=> L-Glutamyl 5-phosphate + NADPH + H+ (R03313, EC 1.2.1.41). Catalysed by glutamate-5-semialdehyde dehydrogenase: UYA_19815.
